IMP biosynthesis via salvage pathway in Streptohalobacillus salinus

Class: Purine metabolism. Proteins placed by automatic annotation (unreviewed entries).

Sub-pathway: IMP from hypoxanthine
Step 1 of 1: hypoxanthine phosphoribosyltransferase (EC 2.4.2.8). Genes: DES38_11212 (A0A2V3W876)
  GMP + diphosphate = guanine + 5-phospho-alpha-D-ribose 1-diphosphate [RHEA:25424]
  IMP + diphosphate = hypoxanthine + 5-phospho-alpha-D-ribose 1-diphosphate [RHEA:17973]
